trehalose degradation II (cytosolic)

Organism: Zea mays CML322
Source: MaizeGDB_E2P2_CML322 E2P2 pathway table (computationally predicted pathway/genome database)

Reaction steps:
1. α,α-trehalose + H2O => β-D-glucopyranose + α-D-glucopyranose (EC 3.2.1.28; TREHALA-RXN; location: periplasm (sensu Gram-negative Bacteria), cytosol)
   enzyme: alpha,alpha-trehalase, encoded by Zm00025ab022160
2. D-glucopyranose + ATP => D-glucopyranose 6-phosphate + ADP + H+ (EC 2.7.1.1, 2.7.1.2; GLUCOKIN-RXN)
   enzyme: hexokinase, encoded by Zm00025ab078830, Zm00025ab124550, Zm00025ab146860, Zm00025ab159340, Zm00025ab160340, Zm00025ab294510, Zm00025ab296080, Zm00025ab304790, Zm00025ab367170, Zm00025ab377170, Zm00025ab397420, Zm00025ab443940

Genes (13): Zm00025ab022160, Zm00025ab078830, Zm00025ab124550, Zm00025ab146860, Zm00025ab159340, Zm00025ab160340, Zm00025ab294510, Zm00025ab296080, Zm00025ab304790, Zm00025ab367170, Zm00025ab377170, Zm00025ab397420, Zm00025ab443940

Identifier: PWY0-1182
Pathway class: Trehalose Degradation
Linked pathways: α,α-trehalose -> trehalose biosynthesis I; β-D-glucose 6-phosphate -> glycolysis I (from glucose 6-phosphate)
Evidence in the reference record: experimental

Summary (from the reference record of this pathway):
General information: Until recently, the existence of α,α-trehalose (a disaccharide widespread among microorganisms and invertebrates and involved in stress protection, particularly with regard to desiccation, freezing, and heat stress), in vascular plants was under debate. However, trehalose has since been shown to be present in Arabidopsis [PMID 11161063, 11520870]. Trehalase, the enzyme activity that hydrolyses α,α-trehalose, is present in all organs of higher plants, with the highest activities in flowers. In Arabidopsis, trehalase activity is present in multiple tissues and it is particularly high in flowers [PMID 11161063]. In Arabidopsis, the formation of Clubroot, a disease characterized by stunted growth and by gall formation in the root system of infected plants, resulted in a strong increase in trehalase activity in the roots (including the hypocotyls) [PMID 12118885].
